Cell cycle organisation > organellar DNA replication > RNA primer removal > mitochondrial RNA exonuclease
Spirodela polyrhiza, MapMan bin assignment (PLAZA 5.0)

Identifier: 13.5.6.2
Parent bin: Cell cycle organisation > organellar DNA replication > RNA primer removal

Genes assigned to this bin (1):
- Spipo9G0046700
